A KEGG organism pathway
Organism: Thalassospira lucentensis (Prokaryotes > Bacteria > Alphaproteobacteria > Thalassospira)
Projected from a reference pathway through KEGG orthologs, so not all of it need apply to this organism.

[Reactions]
L-Glutamate => 2-Oxoglutarate. L-Glutamate + NAD+ + H2O <=> 2-Oxoglutarate + Ammonia + NADH + H+ (R00243, EC 1.4.1.2). Catalysed by glutamate dehydrogenase: R1T41_06440.
Taurine => 5-L-Glutamyl-taurine. (5-L-Glutamyl)-peptide + Taurine <=> Peptide + 5-L-Glutamyl-taurine (R01687, EC 2.3.2.2). Catalysed by gamma-glutamyltranspeptidase / glutathione hydrolase: R1T41_01965, R1T41_06920, R1T41_10865, R1T41_11675, ggt (R1T41_17360), R1T41_20890.
L-Alanine <=> Pyruvate. L-Alanine + NAD+ + H2O <=> Pyruvate + Ammonia + NADH + H+ (R00396, EC 1.4.1.1). Catalysed by alanine dehydrogenase: ald (R1T41_15790).

Name of this pathway: Taurine and hypotaurine metabolism - Thalassospira lucentensis
KEGG pathway tlu00430
Class: Metabolism > Metabolism of other amino acids
